RNA processing > messenger ribonucleoparticle (mRNP) export > TREX/THO mRNP trafficking complex > regulatory mRNA export factor (ZC11A)
Carpinus fangiana, MapMan bin assignment (PLAZA 5.0)

Identifier: 16.10.1.6
Parent bin: RNA processing > messenger ribonucleoparticle (mRNP) export > TREX/THO mRNP trafficking complex

Genes assigned to this bin (2):
- Cfa021253
- Cfa003349
